Coronavirus disease - COVID-19 - Muntiacus reevesi (Reeves' muntjac)
KEGG pathway mree05171
Organism: Muntiacus reevesi (Reeves' muntjac) (Eukaryotes > Animals > Mammals > Artiodactyla)
The steps and any description are KEGG's general ones. This genome's genes are matched to them by orthology.
Class: Human Diseases > Infectious disease: viral

[Interactions and regulation (reference wiring, genes placed by orthology)]
* Angiotensin II activates AGTR1.
* ACE2 has lost its interaction with Angiotensin (1-7).
* Angiotensin (1-7) has lost its interaction with MAS1.
* CYBB activates Superoxide/Hydrogen peroxide.
* Superoxide/Hydrogen peroxide activates NFKB1/RELA.
* NFKB1/RELA induces expression of TNF, IL6, IL1B, IL12A/IL12B, 136174261 [MMP3], MMP1, 136149255 [CCL2] and CXCL8.
* TNF activates TNFRSF1A.
* TNFRSF1A indirectly activates NFKBIA/NFKBIB.
* HBEGF activates EGFR.
* ADAM17 activates TNF, HBEGF and IL6R.
* RNA has lost its interaction with the complex of RPS2 group (RPS2, RPS3, RPS3A, RPS4X, RPS5, RPS6, RPS7, RPS8, RPS9, RPS10, RPS12, RPS13, RPS15, RPS15A, RPS16, RPS18, RPS19, RPS21, RPS23, RPS24, RPS26, RPS27A, FAU, 136173511 [RP-S2e], 136159027 [RP-S3Ae], 136164163 [RP-S4e], 136174311 [RP-S6e], 136167650 [RP-S7e], 136164640 [RP-S10e], 136162806 [RP-S11e], 136158725 [RP-S12e], 136173509 [RP-S13e], 136154347 [RP-S15e], 136168586 [RP-S15Ae], 136170627 [RP-S16e], 136166403 [RP-S20e], 136144483 [RP-S23e], 136162046 [RP-S27e], 136153689 [RP-S27Ae], 136158264 [RP-S28e], 136149917 [RP-S29e], 136158892 [RP-S29e], 136158896 [RP-S29e], 136163747 [RP-S29e], 136173730 [RP-S29e], 136158614 [RP-S30e]) + RPL3L group (RPL3L, RPL3, RPL4, RPL6, RPL7, RPL7A, RPL9, RPL10, RPL10L, RPL10A, RPL11, RPL13, RPL13A, RPL14, RPL15, RPL18, RPL18A, RPL22L1, RPL23, RPL24, RSL24D1, RPL26L1, RPL26, RPL27, RPL28, RPL29, RPL30, RPL32, RPL34, RPL35, RPL35A, RPL36, RPL37, RPL38, UBA52, RPLP0, RPLP2, 136161248 [RP-L7Ae], 136158251 [RP-L8e], 136162718 [RP-L9e], 136149363 [RP-L11e], 136146667 [RP-L12e], 136169054 [RP-L12e], 136171786 [RP-L13Ae], 136163204 [RP-L15e], 136144719 [RP-L21e], 136147233 [RP-L26e], 136162973 [RP-L27e], 136150697 [RP-L29e], 136168848 [RP-L34e], 136146632 [RP-L35Ae], 136154466 [RP-L36e], 136158502 [RP-L37e], 136150022 [RP-L39e], 136155467 [RP-L39e]).
* IL6 activates IL6R.
* IL6R activates IL6ST.
* IL6ST activates JAK1.
* JAK1 activates STAT3.
* STAT3 activates NFKB1/RELA.
* IL6 activates the complex of IL6R + IL6ST.
* The complex of IL6R + IL6ST activates JAK1.
* FCGR2A activates SYK.
* FCGR2A indirectly activates MAPK1 group (MAPK1, MAPK3, MAPK13, MAPK14, MAPK11, MAPK12).
* SYK activates PIK3CD group (PIK3CD, PIK3CB, PIK3CA, PIK3R1, PIK3R3, PIK3R2) and PLCG1/PLCG2.
* PLCG1/PLCG2 activates Diacylglycerol.
* Diacylglycerol activates PRKCA/PRKCB/PRKCG.
* TLR2/TLR4 activates MYD88.
* MYD88 activates IRAK1/IRAK4.
* IRAK1/IRAK4 activates TRAF6.
* TRAF6 activates the complex of MAP3K7 + TAB2.
* TLR7/TLR8 activates IRAK1/IRAK4.
* TLR3 activates TRAF3.
* TRAF3 activates the complex of IKBKE + TBK1.
* The complex of IKBKE + TBK1 activates IRF3 by phosphorylation.
* IRF3 induces expression of 136148486 [IFNA] group (136148486 [IFNA], 136148491 [IFNA], 136148502 [IFNA], 136148635 [IFNA]) and 136148258 [IFNB] group (136148258 [IFNB], 136148388 [IFNB], 136148420 [IFNB], 136148421 [IFNB], 136148422 [IFNB], 136148695 [IFNB], 136148700 [IFNB]).
* MAP3K7 indirectly activates MAPK10/MAPK9/MAPK8.
* MAP3K7 activates CHUK/IKBKB/IKBKG by phosphorylation.
* MAPK10/MAPK9/MAPK8 activates JUN/FOS by phosphorylation.
* CHUK/IKBKB/IKBKG phosphorylates NFKBIB/NFKBIA.
* NFKB1/RELA induces expression of NLRP3.
* ISG15 binds IFIH1.
* IFIH1 activates MAVS.
* MAVS activates TRAF3.
* RIGI activates MAVS.
* 136175979 [CASP1] activates IL1B.
* ISG15 binds IRF3.
* CGAS activates Cyclic GMP-AMP.
* TBK1 activates IRF3.
* IFNAR1/IFNAR2 binds JAK1/TYK2.
* JAK1/TYK2 activates STAT1 and STAT2 by phosphorylation.
* STAT2 binds IRF9.
* IRF9 induces expression of ADAR, 136145802 [OAS]/136145804 [OAS]/136146100 [OAS], MX2/MX1 and EIF2AK2.
* STAT1 binds IRF9.
* C1QA group (C1QA, C1QB, C1QC, C1R, C1S) activates C2 and 136151189 [C4]/136151699 [C4]/136151700 [C4].
* CFB activates C3.
* C3 activates C3AR1.
* C5 activates C5 group (C5, C6, C7, C8A, C8B, C8G, C9) and C5AR1.
* C5AR1 indirectly activates SELP and VWF.
* C6 group (C6, C7, C8A, C8B, C8G, C9) activates C5 group.
* MBL2/136158135 [MBL] activates MASP1/MASP2.
* MASP1/MASP2 activates MASP1 and F2.
* MASP1 activates CFD.
* CFD activates C3.
* F2 activates F13A1/F13B.

[Genes]
* PIK3CD (136168397): phosphatidylinositol-4,5-bisphosphate 3-kinase catalytic subunit alpha/beta/delta [K00922; EC 2.7.1.153]
* PIK3CB (136173277): phosphatidylinositol-4,5-bisphosphate 3-kinase catalytic subunit alpha/beta/delta [K00922; EC 2.7.1.153]
* PIK3CA (136173768): phosphatidylinositol-4,5-bisphosphate 3-kinase catalytic subunit alpha/beta/delta [K00922; EC 2.7.1.153]
* PLCG1 (136159600): phosphatidylinositol phospholipase C, gamma-1 [K01116; EC 3.1.4.11]
* 136148910: angiotensin-converting enzyme isoform X1 [K01283; EC 3.4.15.1]
* 136150106: angiotensin-converting enzyme-like protein Ace3 [K01283; EC 3.4.15.1]
* F2 (136175118): (RefSeq) prothrombin [K01313; EC 3.4.21.5]
* C1R (136172616): complement component 1, r subcomponent [K01330; EC 3.4.21.41]
* C1S (136172627): complement component 1, s subcomponent [K01331; EC 3.4.21.42]
* C2 (136151285): complement component 2 [K01332; EC 3.4.21.43]
* CFD (136167703): complement factor D [K01334; EC 3.4.21.46]
* CFB (136151284): complement factor B [K01335; EC 3.4.21.47]
* 136175979: caspase 1 [K01370; EC 3.4.22.36]
* MMP1 (136174262): matrix metalloproteinase-1 (interstitial collagenase) [K01388; EC 3.4.24.7]
* 136174261: matrix metalloproteinase-3 (stromelysin 1, progelatinase) [K01394; EC 3.4.24.17]
* NFKB1 (136148014): nuclear factor NF-kappa-B p105 subunit [K02580]
* NFKBIB (136161311): NF-kappa-B inhibitor beta [K02581]
* PIK3R1 (136146704): phosphoinositide-3-kinase regulatory subunit alpha/beta/delta [K02649]
* PIK3R3 (136152603): phosphoinositide-3-kinase regulatory subunit alpha/beta/delta [K02649]
* PIK3R2 (136155561): phosphoinositide-3-kinase regulatory subunit alpha/beta/delta [K02649]
* PRKCA (136150080): classical protein kinase C alpha type [K02677; EC 2.7.11.13]
* RPL10A (136151375): large subunit ribosomal protein L10Ae [K02865]
* RPL10 (136153353): large subunit ribosomal protein L10e [K02866]
* RPL10L (136171892): large subunit ribosomal protein L10e [K02866]
* 136149363: large subunit ribosomal protein L11e [K02868]
* RPL11 (136163085): large subunit ribosomal protein L11e [K02868]
* 136146667: large ribosomal subunit protein uL11-like [K02870]
* 136169054: large ribosomal subunit protein uL11 [K02870]
* RPL13A (136161540): large subunit ribosomal protein L13Ae [K02872]
* 136171786: large subunit ribosomal protein L13Ae [K02872]
* RPL13 (136160930): large subunit ribosomal protein L13e [K02873]
* RPL14 (136167744): large subunit ribosomal protein L14e [K02875]
* 136163204: large subunit ribosomal protein L15e [K02877]
* RPL15 (136176614): large subunit ribosomal protein L15e [K02877]
* RPL18A (136165327): large subunit ribosomal protein L18Ae [K02882]
* RPL18 (136161514): large subunit ribosomal protein L18e [K02883]
* 136144719: large ribosomal subunit protein eL21-like [K02889]
* RPL22L1 (136173553): ribosomal protein eL22-like isoform X1 [K02891]
* RPL23 (136149109): large subunit ribosomal protein L23e [K02894]
* RPL24 (136152318): large subunit ribosomal protein L24e [K02896]
* RSL24D1 (136172280): large subunit ribosomal protein L24e [K02896]
* RPL26L1 (136146728): large subunit ribosomal protein L26e [K02898]
* 136147233: large subunit ribosomal protein L26e [K02898]
* RPL26 (136149698): large subunit ribosomal protein L26e [K02898]
* RPL27 (136149251): large subunit ribosomal protein L27e [K02901]
* 136162973: large subunit ribosomal protein L27e [K02901]
* RPL28 (136161744): large subunit ribosomal protein L28e [K02903]
* 136150697: large subunit ribosomal protein L29e [K02905]
* RPL29 (136166778): large subunit ribosomal protein L29e [K02905]
* RPL30 (136144672): large subunit ribosomal protein L30e [K02908]
* RPL32 (136166926): large subunit ribosomal protein L32e [K02912]
* RPL34 (136148044): large subunit ribosomal protein L34e [K02915]
* 136168848: large subunit ribosomal protein L34e [K02915]
* 136146632: large subunit ribosomal protein L35Ae [K02917]
* RPL35A (136173422): large subunit ribosomal protein L35Ae [K02917]
* RPL35 (136163786): large subunit ribosomal protein L35e [K02918]
* 136154466: large subunit ribosomal protein L36e [K02920]
* RPL36 (136155827): large subunit ribosomal protein L36e [K02920]
* RPL37 (136146493): large subunit ribosomal protein L37e [K02922]
* 136158502: large subunit ribosomal protein L37e [K02922]
* RPL38 (136149110): large subunit ribosomal protein L38e [K02923]
* 136150022: large ribosomal subunit protein eL39-like [K02924]
* 136155467: large ribosomal subunit protein eL39-like [K02924]
* RPL3L (136160420): large subunit ribosomal protein L3e [K02925]
* RPL3 (136174213): large subunit ribosomal protein L3e [K02925]
* UBA52 (136155556): ubiquitin-large subunit ribosomal protein L40e [K02927]
* RPL4 (136172111): large subunit ribosomal protein L4e [K02930]
* RPL6 (136145885): large subunit ribosomal protein L6e [K02934]
* 136161248: large subunit ribosomal protein L7Ae [K02936]
* RPL7A (136163898): large subunit ribosomal protein L7Ae [K02936]
* RPL7 (136145116): large ribosomal subunit protein uL30 [K02937]
* 136158251: large ribosomal subunit protein uL2-like [K02938]
* RPL9 (136147961): large subunit ribosomal protein L9e [K02940]
* 136162718: large subunit ribosomal protein L9e [K02940]
* RPLP0 (136145930): large subunit ribosomal protein LP0 [K02941]
* RPLP2 (136169875): large subunit ribosomal protein LP2 [K02943]
* RPS10 (136151710): small subunit ribosomal protein S10e [K02947]
* 136164640: small subunit ribosomal protein S10e [K02947]
* 136162806: small ribosomal subunit protein uS17-like [K02949]
* 136158725: small subunit ribosomal protein S12e [K02951]
* RPS12 (136163342): small subunit ribosomal protein S12e [K02951]
* 136173509: small subunit ribosomal protein S13e [K02953]
* RPS13 (136174215): small subunit ribosomal protein S13e [K02953]
* RPS15A (136160565): small ribosomal subunit protein uS8 [K02957]
* 136168586: small ribosomal subunit protein uS8-like [K02957]
* 136154347: small subunit ribosomal protein S15e [K02958]
* RPS15 (136167732): small subunit ribosomal protein S15e [K02958]
* RPS16 (136161326): small subunit ribosomal protein S16e [K02960]
* 136170627: small subunit ribosomal protein S16e [K02960]
* RPS18 (136151662): small subunit ribosomal protein S18e [K02964]
* RPS19 (136161401): small subunit ribosomal protein S19e [K02966]
* 136166403: small ribosomal subunit protein uS10-like [K02969]
* RPS21 (136157913): small subunit ribosomal protein S21e [K02971]
* 136144483: small subunit ribosomal protein S23e [K02973]
* RPS23 (136156375): small subunit ribosomal protein S23e [K02973]
* RPS24 (136159898): small subunit ribosomal protein S24e [K02974]
* RPS26 (136167353): small subunit ribosomal protein S26e [K02976]
* 136153689: ubiquitin-ribosomal protein eS31 fusion protein-like [K02977]
* RPS27A (136164382): (RefSeq) ubiquitin-ribosomal protein eS31 fusion protein [K02977]
* 136162046: small ribosomal subunit protein eS27-like [K02978]
* 136158264: small ribosomal subunit protein eS28-like [K02979]
* 136149917: small ribosomal subunit protein uS14-like [K02980]
* 136158892: small ribosomal subunit protein uS14-like [K02980]
* 136158896: small ribosomal subunit protein uS14-like [K02980]
* 136163747: small ribosomal subunit protein uS14-like [K02980]
* 136173730: small ribosomal subunit protein uS14-like isoform X1 [K02980]
* RPS2 (136160422): small subunit ribosomal protein S2e [K02981]
* 136173511: small subunit ribosomal protein S2e [K02981]
* 136158614: small subunit ribosomal protein S30e [K02983]
* FAU (136169723): small subunit ribosomal protein S30e [K02983]
* RPS3A (136145565): small subunit ribosomal protein S3Ae [K02984]
* 136159027: small subunit ribosomal protein S3Ae [K02984]
* RPS3 (136174685): small subunit ribosomal protein S3e [K02985]
* RPS4X (136154054): small ribosomal subunit protein eS4, X isoform isoform X1 [K02987]
* 136164163: small ribosomal subunit protein eS4, X isoform [K02987]
* RPS5 (136161872): small subunit ribosomal protein S5e [K02989]
* RPS6 (136148616): small ribosomal subunit protein eS6 [K02991]
* 136174311: small ribosomal subunit protein eS6-like [K02991]
* 136167650: small subunit ribosomal protein S7e [K02993]
* RPS7 (136176676): small subunit ribosomal protein S7e [K02993]
* RPS8 (136152857): small subunit ribosomal protein S8e [K02995]
* RPS9 (136161778): small subunit ribosomal protein S9e [K02997]
* TNF (136151437): tumor necrosis factor superfamily, member 2 [K03156]
* TNFRSF1A (136173123): tumor necrosis factor receptor superfamily member 1A [K03158]
* TRAF3 (136147082): TNF receptor-associated factor 3 [K03174]
* TRAF6 (136174235): TNF receptor-associated factor 6 [K03175; EC 2.3.2.27]
* VWF (136173137): (RefSeq) von Willebrand factor [K03900]
* FGA (136145983): (RefSeq) fibrinogen alpha chain [K03903]
* FGB (136145711): (RefSeq) fibrinogen beta chain [K03904]
* FGG (136145897): (RefSeq) fibrinogen gamma chain isoform X1 [K03905]
* F13B (136169508): coagulation factor XIII B polypeptide [K03906]
* F13A1 (136151656): coagulation factor XIII A1 polypeptide [K03917; EC 2.3.2.13]
* C1QA (136163077): complement C1q subcomponent subunit A [K03986]
* C1QB (136163079): complement C1q subcomponent subunit B [K03987]
* C1QC (136164688): complement C1q subcomponent subunit C [K03988]
* 136151189: LOW QUALITY PROTEIN: complement C4-A-like [K03989]
* 136151699: complement C4-like [K03989]
* 136151700: complement C4 isoform X1 [K03989]
* C3 (136155799): (RefSeq) complement C3 [K03990]
* 136158135: mannose-binding lectin [K03991]
* MBL2 (136158202): mannose-binding lectin [K03991]
* MASP1 (136173056): mannan-binding lectin serine protease 1 [K03992; EC 3.4.21.-]
* MASP2 (136168382): mannan-binding lectin serine protease 2 [K03993; EC 3.4.21.104]
* C5 (136176665): complement component 5 [K03994]
* C6 (136146606): complement component 6 [K03995]
* C7 (136146359): complement component 7 [K03996]
* C8A (136164154): complement component 8 subunit alpha [K03997]
* C8B (136164146): complement component 8 subunit beta [K03998]
* C8G (136163059): complement component 8 subunit gamma [K03999]
* C9 (136146653): complement component 9 [K04000]
* C3AR1 (136160000): C3a anaphylatoxin chemotactic receptor [K04009]
* C5AR1 (136161491): C5a anaphylatoxin chemotactic receptor 1 [K04010]
* AGTR1 (136173129): angiotensin II receptor type 1 [K04166]
* MAS1 (136162838): proto-oncogene Mas [K04303]
* EGFR (136166522): (RefSeq) epidermal growth factor receptor [K04361; EC 2.7.10.1]
* MAPK1 (136145840): (RefSeq) mitogen-activated protein kinase 1 isoform X1 [K04371; EC 2.7.11.24]
* MAPK3 (136160648): (RefSeq) mitogen-activated protein kinase 3 [K04371; EC 2.7.11.24]
* FOS (136172015): proto-oncogene protein c-fos [K04379]
* TAB2 (136165167): TAK1-binding protein 2 [K04404]
* MAP3K7 (136150660): mitogen-activated protein kinase kinase kinase 7 [K04427; EC 2.7.11.25]
* MAPK10 (136152807): mitogen-activated protein kinase 8/9/10 (c-Jun N-terminal kinase) [K04440; EC 2.7.11.24]
* MAPK9 (136155485): mitogen-activated protein kinase 8/9/10 (c-Jun N-terminal kinase) [K04440; EC 2.7.11.24]
* MAPK8 (136159918): mitogen-activated protein kinase 8/9/10 (c-Jun N-terminal kinase) [K04440; EC 2.7.11.24]
* MAPK13 (136151288): p38 MAP kinase [K04441; EC 2.7.11.24]
* MAPK14 (136151773): p38 MAP kinase [K04441; EC 2.7.11.24]
* MAPK11 (136160594): p38 MAP kinase [K04441; EC 2.7.11.24]
* MAPK12 (136175484): p38 MAP kinase [K04441; EC 2.7.11.24]
* JUN (136151139): transcription factor AP-1 [K04448]
* CHUK (136160045): inhibitor of nuclear factor kappa-B kinase subunit alpha [K04467; EC 2.7.11.10]
* IL1B (136162876): interleukin 1 beta [K04519]
* STAT3 (136150036): signal transducer and activator of transcription 3 [K04692]
* IRF9 (136171436): interferon regulatory factor 9 [K04693]
* MYD88 (136167733): myeloid differentiation primary response protein MyD88 [K04729]
* IRAK1 (136153383): interleukin-1 receptor-associated kinase 1 [K04730; EC 2.7.11.1]
* IRAK4 (136167200): interleukin-1 receptor-associated kinase 4 [K04733; EC 2.7.11.1]
* NFKBIA (136147363): NF-kappa-B inhibitor alpha [K04734]
* RELA (136169741): transcription factor p65 [K04735]
* IL6R (136145129): interleukin 6 receptor [K05055]
* IL6ST (136146746): interleukin 6 signal transducer [K05060]
* IFNAR1 (136152546): interferon receptor 1 [K05130]
* IFNAR2 (136152260): interferon receptor 2 [K05131]
* TLR3 (136176575): toll-like receptor 3 [K05401]
* TLR7 (136153422): toll-like receptor 7 [K05404]
* IL6 (136171080): interleukin 6 [K05405]
* IL12A (136173428): interleukin 12A [K05406]
* TBK1 (136167252): TANK-binding kinase 1 [K05410; EC 2.7.11.10]
* IRF3 (136161546): interferon regulatory factor 3 [K05411]
* 136148486: interferon alpha-1-like [K05414]
* 136148491: interferon alpha-1-like [K05414]
* 136148502: interferon alpha-1-like [K05414]
* 136148635: interferon alpha-1-like [K05414]
* 136148258: interferon beta-2-like [K05415]
* 136148388: interferon beta-2 [K05415]
* 136148420: interferon beta-2-like [K05415]
* 136148421: interferon beta-2-like [K05415]
* 136148422: interferon beta-2-like [K05415]
* 136148695: interferon beta-2-like [K05415]
* 136148700: interferon beta-2-like [K05415]
* CSF3 (136149957): granulocyte colony-stimulating factor [K05423]
* IL12B (136168636): interleukin 12B [K05425]
* CSF2 (136167061): granulocyte-macrophage colony-stimulating factor [K05427]
* IL2 (136145870): interleukin 2 [K05429]
* SYK (136176765): spleen tyrosine kinase [K05855; EC 2.7.10.2]
* PLCG2 (136160877): phosphatidylinositol phospholipase C, gamma-2 [K05859; EC 3.1.4.11]
* ADAM17 (136163826): disintegrin and metalloproteinase domain-containing protein 17 [K06059; EC 3.4.24.86]
* FCGR2A (136176516): low affinity immunoglobulin gamma Fc receptor II-a [K06472]
* SELP (136169014): selectin, platelet [K06496]
* NRP1 (136159162): neuropilin 1 [K06724]
* IKBKB (136176458): inhibitor of nuclear factor kappa-B kinase subunit beta [K07209; EC 2.7.11.10]
* IKBKG (136154009): inhibitor of nuclear factor kappa-B kinase subunit gamma [K07210]
* IKBKE (136169959): inhibitor of nuclear factor kappa-B kinase subunit epsilon [K07211; EC 2.7.11.10]
* HBEGF (136156181): heparin-binding EGF-like growth factor [K08523]
* TMPRSS2 (136173573): transmembrane protease serine 2 [K09633; EC 3.4.21.122]
* ACE2 (136153395): (RefSeq) angiotensin-converting enzyme 2 [K09708; EC 3.4.17.23]
* CXCL8 (136152981): interleukin 8 [K10030]
* TLR2 (136145957): (RefSeq) toll-like receptor 2 [K10159]
* TLR4 (136176610): toll-like receptor 4 [K10160]
* TLR8 (136153405): toll-like receptor 8 [K10170]
* JAK1 (136150785): Janus kinase 1 [K11217; EC 2.7.10.2]
* TYK2 (136155722): non-receptor tyrosine-protein kinase TYK2 [K11219; EC 2.7.10.2]
* STAT1 (136165051): signal transducer and activator of transcription 1 [K11220]
* STAT2 (136167326): signal transducer and activator of transcription 2 [K11221]
* ISG15 (136169110): ubiquitin cross-reactive protein [K12159]
* RIGI (136148760): ATP-dependent RNA helicase DDX58 [K12646; EC 5.6.2.6]
* IFIH1 (136165340): interferon-induced helicase C domain-containing protein 1 [K12647; EC 5.6.2.6]
* MAVS (136159365): mitochondrial antiviral-signaling protein [K12648]
* CXCL10 (136152854): C-X-C motif chemokine 10 [K12671]
* NLRP3 (136156030): NACHT, LRR and PYD domains-containing protein 3 [K12800]
* ADAR (136145095): double-stranded RNA-specific adenosine deaminase [K12968; EC 3.5.4.37]
* 136145802: 2'-5'-oligoadenylate synthase 1-like [K14216; EC 2.7.7.84]
* 136145804: 2'-5'-oligoadenylate synthase 1-like [K14216; EC 2.7.7.84]
* 136146100: 2'-5'-oligoadenylate synthase 1-like [K14216; EC 2.7.7.84]
* 136149255: C-C motif chemokine 2 [K14624]
* MX2 (136173570): interferon-induced GTP-binding protein Mx [K14754]
* MX1 (136173572): interferon-induced GTP-binding protein Mx [K14754]
* EIF2AK2 (136164462): eukaryotic translation initiation factor 2-alpha kinase 2 [K16195; EC 2.7.11.1]
* CGAS (136150861): cyclic GMP-AMP synthase [K17834; EC 2.7.7.86]
* PRKCB (136157384): classical protein kinase C beta type [K19662; EC 2.7.11.13]
* PRKCG (136158932): classical protein kinase C gamma type [K19663; EC 2.7.11.13]
* CYBB (136153182): NADPH oxidase 2 [K21421; EC 1.-.-.-]
